Organism: Litoreibacter janthinus. Proteins placed by automatic annotation (unreviewed entries).

Member: thymidylate synthase (FAD) (EC 2.1.1.148). Genes: thyX (SAMN04488002_2972, A0A1I6HG53)
  dUMP + (6R)-5,10-methylene-5,6,7,8-tetrahydrofolate + NADPH + H(+) = dTMP + (6S)-5,6,7,8-tetrahydrofolate + NADP(+) [RHEA:29043]

Pathway: dTTP biosynthesis (pyrimidine metabolism) in Litoreibacter janthinus.
